Organism: Selaginella moellendorffii
Source: MapMan bin assignment (PLAZA 5.0)

Genes assigned to this bin (12):
SMO116G0425, SMO140G0041, SMO146G0272, SMO147G0046, SMO157G0006, SMO351G0189, SMO358G0698, SMO361G0424, SMO361G0689, SMO364G0164, SMO364G0815, SMO367G0940

MapMan bin: Protein homeostasis > proteolysis > serine-type peptidase activities > S54-class protease (RBL))
Identifier: 19.4.2.6
Parent bin: Protein homeostasis > proteolysis > serine-type peptidase activities
